One subsystem of Path2Models BMID000000140564, a genome-scale metabolic model of Phytophthora infestans (strain T30-4): 15 reactions and 11 genes.
The model assigns no subsystems; reactions are grouped by the KEGG pathway of their KEGG reaction, so a group may be only a fragment of its pathway. Arrows are two-way because the pipeline did not curate directions.

1. L-tyrosine:2-oxoglutarate aminotransferase, EC 2.6.1.1, 2.6.1.5, 2.6.1.57, 2.6.1.9
   2-oxoglutarate + L-tyrosine zwitterion <-> 3-(4-hydroxyphenyl)pyruvate + L-glutamate  (intracellular)
   Genes: PITG_03427 or PITG_02256 or PITG_03620

2. 4-Hydroxyphenylpyruvate:oxygen oxidoreductase (hydroxylating,decarboxylating), EC 1.13.11.27
   CO(2) + homogentisate <-> 3-(4-hydroxyphenyl)pyruvate + dioxygen  (intracellular)
   Genes: PITG_11719

3. L-Tyrosine:oxygen oxidoreductase (deaminating), EC 1.4.3.2
   H(+) + H2O + dioxygen + L-tyrosine zwitterion <-> H(+) + NH4(+) + 3-(4-hydroxyphenyl)pyruvate + hydrogen peroxide  (intracellular)
   Genes: PITG_02256 or PITG_03427 or PITG_03620

4. L-tyrosine:pyruvate aminotransferase, EC 2.6.1.58
   pyruvate + L-tyrosine zwitterion <-> 3-(4-hydroxyphenyl)pyruvate + L-alanine zwitterion  (intracellular)
   Genes: PITG_02256 or PITG_03427 or PITG_03620

5. Homogentisate:oxygen 1,2-oxidoreductase (decyclizing), EC 1.13.11.5
   H(+) + 4-maleylacetoacetate <-> homogentisate + dioxygen  (intracellular)
   Genes: PITG_01851

6. S-Adenosyl-L-methionine:catechol O-methyltransferase, EC 2.1.1.6
   2 H(+) + S-adenosyl-L-homocysteine + L-Normetanephrine <-> H(+) + S-adenosyl-L-methionine + noradrenaline  (intracellular)
   Genes: PITG_14084

7. S-Adenosyl-L-methionine:catechol O-methyltransferase, EC 2.1.1.6
   2 H(+) + S-adenosyl-L-homocysteine + Metanephrine <-> H(+) + S-adenosyl-L-methionine + R-adrenaline  (intracellular)
   Genes: PITG_14084

8. S-Adenosyl-L-methionine:catechol O-methyltransferase, EC 2.1.1.6
   2 H(+) + S-adenosyl-L-homocysteine + vanillylmandelate <-> H(+) + S-adenosyl-L-methionine + 3,4-dihydroxymandelate  (intracellular)
   Genes: PITG_14084

9. S-Adenosyl-L-methionine:catechol O-methyltransferase, EC 2.1.1.6
   H(+) + S-adenosyl-L-homocysteine + 3-methoxy-4-hydroxyphenylglycol <-> S-adenosyl-L-methionine + 3,4-dihydroxyphenylethyleneglycol  (intracellular)
   Genes: PITG_14084

10. 3,4-dihydroxyphenylethyleneglycol:NAD+ oxidoreductase, EC 1.1.1.1
   3,4-dihydroxyphenylethyleneglycol + NAD(+) <-> H(+) + NADH(2-) + 3,4-dihydroxymandelaldehyde  (intracellular)
   Genes: PITG_05373 or PITG_10292

11. S-Adenosyl-L-methionine:catechol O-methyltransferase, EC 2.1.1.6
   H(+) + S-adenosyl-L-homocysteine + homovanillate <-> S-adenosyl-L-methionine + (3,4-dihydroxyphenyl)acetate  (intracellular)
   Genes: PITG_14084

12. S-Adenosyl-L-methionine:catechol O-methyltransferase, EC 2.1.1.6
   H(+) + S-adenosyl-L-homocysteine + 3-methoxytyramine <-> S-adenosyl-L-methionine + dopamine  (intracellular)
   Genes: PITG_14084

13. 3-fumarylpyruvate fumarylhydrolase, EC 3.7.1.-, 3.7.1.20, 3.7.1.5
   H2O + 3-fumarylpyruvate <-> H(+) + pyruvate + fumarate(2-)  (intracellular)
   Genes: PITG_17471

14. 4-fumarylacetoacetate fumarylhydrolase, EC 3.7.1.2
   H2O + 4-fumarylacetoacetate(2-) <-> H(+) + acetoacetate + fumarate(2-)  (intracellular)
   Genes: PITG_20491

15. 4-Maleylacetoacetate cis-trans-isomerase, EC 5.2.1.2
   4-maleylacetoacetate <-> 4-fumarylacetoacetate(2-)  (intracellular)
   Genes: PITG_05356

Genes: PITG_11719, PITG_03427, PITG_02256, PITG_03620, PITG_14084, PITG_05373, PITG_10292, PITG_17471, PITG_05356, PITG_01851, PITG_20491

Subsystem: Tyrosine metabolism